One subsystem of AGORA2 Campylobacter curvus DSM 6644, a genome-scale metabolic model of Campylobacter curvus DSM 6644, version 2.01: 30 reactions and 24 genes.

1. 3-deoxy-D-manno-octulosonic-acid 8-phosphate synthease, reversible, EC 2.5.1.55
   D-Arabinose 5-phosphate + Water + Phosphoenolpyruvate ⇌ 3-Deoxy-D-manno-octulosonate 8-phosphate + hydrogenphosphate  (cytosol)
   Genes: C514_RS0106540
   MetaNetX MNXR3176

2. 3-deoxy-manno-octulosonate-8-phosphatase, EC 3.1.3.45
   Water + 3-Deoxy-D-manno-octulosonate 8-phosphate → 3-Deoxy-D-manno-2-octulosonate + hydrogenphosphate  (cytosol)
   Genes: C514_RS0105585 or CCVT_RS03150
   MetaNetX MNXR3175

3. 3-deoxy-manno-octulosonate cytidylyltransferase, EC 2.7.7.38
   CTP + 3-Deoxy-D-manno-2-octulosonate → CMP-3-deoxy-D-manno-octulosonate + Diphosphate  (cytosol)
   Genes: (C514_RS0104910 or kdsB) or (CCVT_RS02270 or C514_RS0106485 or C514_RS0100555 or CCVT_RS08460)
   MetaNetX MNXR69298

4. 3-deoxy-D-manno-octulosonic acid transferase, EC 2.4.99.13
   CMP-3-deoxy-D-manno-octulosonate + KDO-lipid IV(A) ⇌ CMP + proton + KDO(2)-lipid IV(A)  (cytosol)
   MetaNetX MNXR3620

5. Endotoxin Synthesis (lauroyl transferase), EC 2.3.1.-
   Dodecanoyl-ACP (n-C12:0ACP) + KDO(2)-lipid IV(A) → acyl carrier protein + KDO(2)-lipid IV(A) with laurate  (cytosol)
   Genes: C514_RS0106750
   MetaNetX MNXR37169

6. Endotoxin Synthesis (myristoyl transferase), EC 2.3.1.-
   KDO(2)-lipid IV(A) with laurate + Myristoyl-ACP (n-C14:0ACP) → acyl carrier protein + KDO(2)-lipid (A)  (cytosol)
   MetaNetX MNXR26675

7. heptosyltransferase I (LPS core synthesis), EC 2.4.1.-
   ADP-L-glycero-D-manno-heptose + KDO(2)-lipid (A) → ADP + proton + heptosyl-kdo2-lipidA  (cytosol)
   Genes: waaC or C514_RS0106745
   MetaNetX MNXR2941

8. heptosyltransferase II (LPS core synthesis), EC 2.4.1.-
   ADP-L-glycero-D-manno-heptose + heptosyl-kdo2-lipidA → ADP + proton + heptosyl-heptosyl-kdo2-lipidA  (cytosol)
   Genes: C514_RS0106805
   MetaNetX MNXR2942

9. LPS heptose kinase I (LPS core synthesis), EC 2.7.1.166
   ATP + heptosyl-heptosyl-kdo2-lipidA → ADP + proton + phospho-heptosyl-heptosyl-kdo2-lipidA  (cytosol)
   MetaNetX MNXR69227

10. heptosyltransferase III (LPS core synthesis), EC 2.4.1.-
   ADP-L-glycero-D-manno-heptose + phospho-heptosyl-heptosyl-kdo2-lipidA → ADP + proton + heptosyl-phospho-heptosyl-heptosyl-kdo2-lipidA  (cytosol)
   Genes: C514_RS0106760
   MetaNetX MNXR83108

11. LPS heptose kinase II (LPS core synthesis), EC 2.7.1.167
   ATP + heptosyl-phospho-heptosyl-heptosyl-kdo2-lipidA → ADP + proton + phospho-heptosyl-phospho-heptosyl-heptosyl-kdo2-lipidA  (cytosol)
   MetaNetX MNXR69228

12. 3-deoxy-D-manno-octulosonic acid transferase III (LPS core biosynthesis), EC 2.4.99.12
   CMP-3-deoxy-D-manno-octulosonate + phospho-heptosyl-phospho-heptosyl-heptosyl-kdo2-lipidA → CMP + proton + kdo-phospho-heptosyl-phospho-heptosyl-heptosyl-kdo2-lipidA  (cytosol)
   MetaNetX MNXR69478

13. rhamnosyltransferase I (LPS core biosynthesis), EC 2.4.1.-
   dTDP-L-rhamnose + kdo-phospho-heptosyl-phospho-heptosyl-heptosyl-kdo2-lipidA → dTDP + proton + inner core oligosaccharide lipid A (E coli)  (cytosol)
   MetaNetX MNXR94267

14. glucosyltransferase I (LPS core synthesis), EC 2.4.1.-
   inner core oligosaccharide lipid A (E coli) + UDPglucose → glucosyl-inner core oligosaccharide lipid A + proton + UDP  (cytosol)
   Genes: C514_RS0106800
   MetaNetX MNXR94192

15. galactosyltransferase I (LPS core synthesis), EC 2.4.1.-
   glucosyl-inner core oligosaccharide lipid A + UDPglucose → galactosyl-glucosyl-inner core oligosaccharide lipid A + proton + UDP  (cytosol)
   MetaNetX MNXR69104

16. glucosyltransferase II (LPS core synthesis), EC 2.4.1.-
   galactosyl-glucosyl-inner core oligosaccharide lipid A + UDPglucose → glucosyl-galactosyl-glucosyl-inner core oligosaccharide lipid A + proton + UDP  (cytosol)
   MetaNetX MNXR69158

17. glucosyltransferase III (LPS core synthesis), EC 2.4.1.-
   glucosyl-galactosyl-glucosyl-inner core oligosaccharide lipid A + UDPglucose → glucosyl-glucosyl-galactosyl-glucosyl-inner core oligosaccharide lipid A + proton + UDP  (cytosol)
   MetaNetX MNXR69159

18. heptosyltransferase IV (LPS core synthesis), EC 2.4.1.56
   ADP-L-glycero-D-manno-heptose + glucosyl-glucosyl-galactosyl-glucosyl-inner core oligosaccharide lipid A → ADP + core oligosaccharide lipid A + proton  (cytosol)
   MetaNetX MNXR83109

19. 3-deoxy-D-manno-octulosonic acid transferase, EC 2.4.99.12
   CMP-3-deoxy-D-manno-octulosonate + 2,3,23-Tetrakis(beta-hydroxymyristoyl)-D-glucosaminyl-1,6-beta-D-glucosamine 1,4-bisphosphate → CMP + proton + KDO-lipid IV(A)  (cytosol)
   MetaNetX MNXR3619

20. sedoheptulose 7-phosphate isomerase (reversible), EC 5.3.1.-
   Sedoheptulose 7-phosphate ⇌ D-Glycero-D-manno-heptose 7-phosphate  (cytosol)
   MetaNetX MNXR19002

21. D-glycero-D-manno-heptose 7-phosphate kinase, EC 2.7.1.167, 2.7.7.70
   ATP + D-Glycero-D-manno-heptose 7-phosphate → ADP + D-Glycero-D-manno-heptose 1,7-bisphosphate + proton  (cytosol)
   MetaNetX MNXR58824

22. D-glycero-D-manno-heptose 1,7-bisphosphate phosphatase, EC 3.1.3.82, 3.1.3.83
   D-Glycero-D-manno-heptose 1,7-bisphosphate + Water → D-Glycero-D-manno-heptose 1-phosphate + hydrogenphosphate  (cytosol)
   Genes: C514_RS0104530
   MetaNetX MNXR2786

23. D-glycero-D-manno-hepose 1-phosphate adenyltransferase, EC 2.7.1.167, 2.7.7.70
   ATP + D-Glycero-D-manno-heptose 1-phosphate + proton → ADP-D-glycero-D-manno-heptose + Diphosphate  (cytosol)
   MetaNetX MNXR74523

24. ADP-D-glycero-D-manno-heptose epimerase, EC 5.1.3.20
   ADP-D-glycero-D-manno-heptose → ADP-L-glycero-D-manno-heptose  (cytosol)
   Genes: C514_RS0104525
   MetaNetX MNXR74422

25. dTDP-4-dehydrorhamnose reductase, reversible, EC 1.1.1.133
   dTDP-4-dehydro-6-deoxy-L-mannose(2-) + proton + Nicotinamide adenine dinucleotide phosphate - reduced ⇌ dTDP-L-rhamnose + Nicotinamide adenine dinucleotide phosphate  (cytosol)
   MetaNetX MNXR69950

26. UDP-3-O-acetylglucosamine deacetylase, EC 3.5.1.108
   Water + UDP-3-O-(3-hydroxytetradecanoyl)-N-acetylglucosamine → Acetate + UDP-3-O-(3-hydroxytetradecanoyl)-D-glucosamine  (cytosol)
   Genes: C514_RS0101580 or lpxC
   MetaNetX MNXR56025

27. UDP-3-O-(3-hydroxymyristoyl)glucosamine acyltransferase, EC 2.3.1.191
   (R)-3-Hydroxytetradecanoyl-[acyl-carrier protein] + UDP-3-O-(3-hydroxytetradecanoyl)-D-glucosamine → acyl carrier protein + proton + UDP-2,3-bis(3-hydroxytetradecanoyl)glucosamine  (cytosol)
   Genes: C514_RS0102555
   MetaNetX MNXR38093

28. Lipid A disaccaride synthase, EC 2.4.1.182
   2,3-Bis(3-hydroxytetradecanoyl)-beta-D-glucosaminyl 1-phosphate + UDP-2,3-bis(3-hydroxytetradecanoyl)glucosamine → proton + Lipid A Disaccharide + UDP  (cytosol)
   Genes: lpxB or C514_RS0101120
   MetaNetX MNXR55674

29. Tetraacyldisaccharide 4kinase, EC 2.7.1.130
   ATP + Lipid A Disaccharide → ADP + proton + 2,3,23-Tetrakis(beta-hydroxymyristoyl)-D-glucosaminyl-1,6-beta-D-glucosamine 1,4-bisphosphate  (cytosol)
   Genes: CCVT_RS03810 or C514_RS0104890
   MetaNetX MNXR5010

30. UDP-sugar hydrolase, EC 3.6.1.45
   Water + UDP-2,3-bis(3-hydroxytetradecanoyl)glucosamine → 2 proton + 2,3-Bis(3-hydroxytetradecanoyl)-beta-D-glucosaminyl 1-phosphate + UMP  (cytosol)
   MetaNetX MNXR5314

Genes: C514_RS0104525, C514_RS0106750, C514_RS0106800, C514_RS0104530, waaC, C514_RS0106745, C514_RS0106805, C514_RS0106760, C514_RS0104910, kdsB, CCVT_RS02270, C514_RS0106485, C514_RS0100555, CCVT_RS08460, C514_RS0105585, CCVT_RS03150, C514_RS0106540, lpxB, C514_RS0101120, CCVT_RS03810, C514_RS0104890, C514_RS0102555, C514_RS0101580, lpxC

Subsystem: Lipopolysaccharide biosynthesis